# RNA biosynthesis > transcriptional regulation > transcriptional co-activator (BET/GTE)

Organism: Glycine max
Source: MapMan bin assignment (MapMan store resource 533)

Genes assigned to this bin (19):
glyma.09g047100, LOC100775821, LOC100776368, LOC100776603, LOC100780012, LOC100780536, LOC100780669, LOC100781720, LOC100782458, LOC100787770, LOC100795037, LOC100795530, LOC100797746, LOC100800689, LOC100802622, LOC100803138, LOC100817007, LOC100818490, LOC100819363

Identifier: 15.5.52
Parent bin: RNA biosynthesis > transcriptional regulation
